Organism: Flavimaricola marinus. Proteins placed by automatic annotation (unreviewed entries).

Member: carnitine 3-dehydrogenase (EC 1.1.1.108). Genes: lcdH (LOM8899_02919, A0A238LGT7)
  carnitine + NAD(+) = 3-dehydrocarnitine + NADH + H(+) [RHEA:19265]

Pathway: carnitine metabolism (amine and polyamine metabolism) in Flavimaricola marinus.
